GFI1B: predicted functional interactions
Reactome functional interaction network. Organism: Homo sapiens.

- GFI1B has a predicted functional interaction (classifier score) with EHMT2 (0.94), HDAC2 (0.94), KDM1A (0.94), MED14 (0.89), MED9 (0.91), PAXBP1 (0.92), RCOR1 (0.94), SAP30L (0.90), SNAI3 (0.91), SUV39H1 (0.91), TAF1 (0.89), TLE5 (0.89), TRIM27 (0.89), ZBTB7A (0.89), ZFHX4 (0.89), ZFP1 (0.89), ZFP57 (0.89), ZNF169 (0.89), ZNF217 (0.89), ZNF331 (0.89), ZNF44 (0.89), ZNF501 (0.89), ZNF569 (0.93), ZNF629 (0.89), ZNF670 (0.89), ZNF763 (0.89), ZNF83 (0.89).